Myo-inositol biosynthesis in Muntiacus reevesi

Class: Polyol metabolism. Proteins placed by automatic annotation (unreviewed entries).

Sub-pathway: myo-inositol from D-glucose 6-phosphate
Step 1 of 2: inositol-3-phosphate synthase (EC 5.5.1.4). Genes: FD755_002366 (A0A5J5N9P2)
  D-glucose 6-phosphate = 1D-myo-inositol 3-phosphate [RHEA:10716]
Step 2 of 2: inositol-phosphate phosphatase (EC 3.1.3.25); D-galactose 1-phosphate phosphatase (EC 3.1.3.94). Genes: FD755_016932 (A0A5N3XFK0)
  a myo-inositol phosphate + H2O = myo-inositol + phosphate [RHEA:24056]
  glycerol 2-phosphate + H2O = glycerol + phosphate [RHEA:13105]
  adenosine 2'-phosphate + H2O = adenosine + phosphate [RHEA:37343]
  alpha-D-glucose 1-phosphate + H2O = D-glucose + phosphate [RHEA:19933]
  1D-myo-inositol 6-phosphate + H2O = myo-inositol + phosphate [RHEA:44160]
  1D-myo-inositol 3-phosphate + H2O = myo-inositol + phosphate [RHEA:30739]
  1D-myo-inositol 2-phosphate + H2O = myo-inositol + phosphate [RHEA:44152]
  1D-myo-inositol 5-phosphate + H2O = myo-inositol + phosphate [RHEA:44156]
  1D-myo-inositol 4-phosphate + H2O = myo-inositol + phosphate [RHEA:30735]
  alpha-D-galactose 1-phosphate + H2O = D-galactose + phosphate [RHEA:29315]
  1D-myo-inositol 1-phosphate + H2O = myo-inositol + phosphate [RHEA:27670]
  beta-D-fructose 1-phosphate + H2O = D-fructose + phosphate [RHEA:35603]
  D-glucose 6-phosphate + H2O = D-glucose + phosphate [RHEA:16689]
  scyllo-inositol 1-phosphate + H2O = scyllo-inositol + phosphate [RHEA:82131]
Step 2 of 2: inositol-phosphate phosphatase (EC 3.1.3.25); D-galactose 1-phosphate phosphatase (EC 3.1.3.94). Genes: FD755_010583 (A0A5N3XZV8)
  a myo-inositol phosphate + H2O = myo-inositol + phosphate [RHEA:24056]
  alpha-D-galactose 1-phosphate + H2O = D-galactose + phosphate [RHEA:29315]
  beta-D-fructose 1-phosphate + H2O = D-fructose + phosphate [RHEA:35603]
  D-glucose 6-phosphate + H2O = D-glucose + phosphate [RHEA:16689]
  scyllo-inositol 1-phosphate + H2O = scyllo-inositol + phosphate [RHEA:82131]
